Organism: Asparagus officinalis
Source: MapMan bin assignment (PLAZA 5.0)

Genes assigned to this bin (2):
- evm.TU.AsparagusV1_03.1184.V1.1
- evm.TU.AsparagusV1_03.1185.V1.1

MapMan bin: Lipid metabolism > lipid A biosynthesis > tetra-acyl-disaccharide kinase (LpxK)
Identifier: 5.6.5
Parent bin: Lipid metabolism > lipid A biosynthesis
